Organism: Parvularcula bermudensis HTCC2503. Proteins placed by automatic annotation (unreviewed entries).

Sub-pathway: L-seryl-tRNA(Sec) from L-serine and tRNA(Sec)
Step 1 of 1: serine--tRNA ligase (EC 6.1.1.11). Genes: serS (PB2503_01092, E0TB94)
  tRNA(Sec) + L-serine + ATP = L-seryl-tRNA(Sec) + AMP + diphosphate + H(+) [RHEA:42580]
  tRNA(Ser) + L-serine + ATP = L-seryl-tRNA(Ser) + AMP + diphosphate + H(+) [RHEA:12292]

Pathway: selenocysteinyl-tRNA(Sec) biosynthesis (aminoacyl-trna biosynthesis) in Parvularcula bermudensis HTCC2503.
